Rhodopseudomonas palustris DX-1
===============================

Carbohydrate-active enzymes of this genome, by CAZy family (locus or protein name [GenBank protein]).
Taxonomy ID: 652103
Lineage: cellular organisms; Bacteria; Pseudomonadati; Pseudomonadota; Alphaproteobacteria; Hyphomicrobiales; Nitrobacteraceae; Rhodopseudomonas; Rhodopseudomonas palustris
Glycoside Hydrolases (GH) in 34 proteins; GlycosylTransferases (GT) in 48 proteins; Carbohydrate Esterases (CE) in 4 proteins; Carbohydrate-Binding Modules (CBM) in 4 proteins

GH1
  Rpdx1_3792 [ADU45357.1]
GH3
  Rpdx1_2652 [ADU44238.1]
GH4
  Rpdx1_0215 [ADU41858.1]
GH5
  Rpdx1_4768 [ADU46314.1]
GH13
  Rpdx1_4937 [ADU46478.1]
  Rpdx1_1708 [ADU43325.1]
  Rpdx1_1704 [ADU43321.1]
  Rpdx1_1709 [ADU43326.1]
GH15
  Rpdx1_1711 [ADU43328.1]
GH17
  Rpdx1_2851 [ADU44434.1]
GH17+GT2
  Rpdx1_2853 [ADU44436.1]
GH19
  Rpdx1_3589 [ADU45158.1]
GH23
  Rpdx1_0898 [ADU42528.1]
  Rpdx1_1254 [ADU42879.1]
  Rpdx1_1994 [ADU43603.1]
  Rpdx1_2281 [ADU43873.1]
  Rpdx1_3089 [ADU44669.1]
  Rpdx1_3299 [ADU44871.1]
  Rpdx1_0839 [ADU42471.1]
GH24
  Rpdx1_2960 [ADU44541.1]
  Rpdx1_2537 [ADU44128.1]
GH39
  Rpdx1_2042 [ADU43650.1]
GH50
  Rpdx1_3083 (fragment) [ADU44664.1]
GH77
  Rpdx1_1710 [ADU43327.1]
GH102
  Rpdx1_0322 [ADU41964.1]
GH103
  Rpdx1_3005 [ADU44586.1]
  Rpdx1_1060 [ADU42686.1]
  Rpdx1_1747 [ADU43364.1]
  Rpdx1_4149 [ADU45704.1]
  Rpdx1_4613 [ADU46162.1]
GT1
  Rpdx1_2125 [ADU43723.1]
  Rpdx1_2127 [ADU43725.1]
GT2
  Rpdx1_2911 [ADU44494.1]
  Rpdx1_1560 [ADU43180.1]
  Rpdx1_1400 [ADU43023.1]
  Rpdx1_2626 [ADU44212.1]
  Rpdx1_4863 [ADU46404.1]
  Rpdx1_1318 [ADU42941.1]
  Rpdx1_2123 [ADU43721.1]
GT4
  Rpdx1_2038 [ADU43646.1]
  Rpdx1_2032 [ADU43640.1]
  Rpdx1_4227 [ADU45779.1]
  Rpdx1_1401 [ADU43024.1]
  Rpdx1_2124 [ADU43722.1]
  Rpdx1_2756 [ADU44340.1]
  Rpdx1_2930 [ADU44513.1]
  Rpdx1_3722 [ADU45287.1]
  Rpdx1_4307 [ADU45859.1]
  Rpdx1_4309 [ADU45861.1]
  Rpdx1_4312 [ADU45864.1]
  Rpdx1_4316 [ADU45868.1]
  Rpdx1_4321 [ADU45873.1]
  Rpdx1_4771 [ADU46317.1]
  Rpdx1_2122 [ADU43720.1]
  Rpdx1_4319 (fragment) [ADU45871.1]
  Rpdx1_4322 [ADU45874.1]
  Rpdx1_4646 (fragment) [ADU46193.1]
GT5
  Rpdx1_0219 [ADU41862.1]
GT9
  Rpdx1_4246 [ADU45798.1]
  Rpdx1_4249 [ADU45801.1]
GT19
  Rpdx1_2596 [ADU44183.1]
GT20
  Rpdx1_4754 [ADU46301.1]
  Rpdx1_4837 [ADU46380.1]
GT25
  Rpdx1_2033 (fragment) [ADU43641.1]
GT26
  Rpdx1_4767 [ADU46313.1]
GT28
  Rpdx1_1822 [ADU43435.1]
GT30
  Rpdx1_1328 [ADU42951.1]
GT35
  Rpdx1_4903 [ADU46444.1]
GT41
  Rpdx1_1434 [ADU43056.1]
GT51
  Rpdx1_2914 [ADU44497.1]
  Rpdx1_0555 [ADU42195.1]
  Rpdx1_3656 [ADU45223.1]
  Rpdx1_0658 [ADU42296.1]
  Rpdx1_3059 [ADU44640.1]
GTnc
  Rpdx1_1940 [ADU43551.1]
  Rpdx1_2037 [ADU43645.1]
  Rpdx1_1195 [ADU42821.1]
CE4
  Rpdx1_2260 [ADU43852.1]
  Rpdx1_2388 [ADU43979.1]
  Rpdx1_3662 [ADU45229.1]
CE11
  Rpdx1_1833 [ADU43445.1]
CBM48+GH13
  Rpdx1_1707 [ADU43324.1]
  Rpdx1_1705 [ADU43322.1]
  Rpdx1_1706 [ADU43323.1]
  Rpdx1_2069 [ADU43677.1]